One subsystem of 2015348.3 (emmamglass/ProbioticsAndWomensHealth), a genome-scale metabolic model of Burkholderia aenigmatica: 25 reactions and 54 genes.
The model file names no subsystems; reactions are grouped by the subsystem or pathway that their identifiers have in BiGG, VMH, KEGG or MetaCyc, so a group may be only a fragment of its pathway.
Gene identifiers with a prefix, such as dit:C3V38_10840, appear to be sequence matches in KEGG and can belong to other species.

1. NAD diphosphatase, EC 3.6.1.22, 3.6.1.9
   H2O + NAD -> Nicotinamide ribonucleotide + AMP + 2 H+  (cytosol)
   Genes: dit:C3V38_10840 or bcon:NL30_08640 or fba:FIC_00164 or meth:MBMB1_1033 or chg:AXF12_07005 or hco:LOKO_01610 or mpa:MAP_3299c

2. Nicotinamide ribonucleotide phosphohydrolase, EC 3.1.3.5
   H2O + Nicotinamide ribonucleotide <-> N-Ribosylnicotinamide + Phosphate  (cytosol)
   Genes: actn:L083_1198 or bmj:BMULJ_01793 or bih:BIP78_1623 or mdv:C5Q96_06450 or ppoy:RE92_06280 or ase:ACPL_680 or bct:GEM_5369

3. Nicotinamide-D-ribonucleotide amidohydrolase, EC 3.5.1.42
   H2O + Nicotinamide ribonucleotide <-> NH3 + Nicotinate ribonucleotide  (cytosol)
   Genes: bcon:NL30_20955 or pace:A6070_03310

4. Deamino-NAD+ nucleotidohydrolase, EC 3.6.1.22, 3.6.1.9
   Deamido-NAD + H2O <-> AMP + Nicotinate ribonucleotide + 2 H+  (cytosol)
   Genes: dit:C3V38_10840 or bcon:NL30_08640 or fba:FIC_00164 or meth:MBMB1_1033 or chg:AXF12_07005 or hco:LOKO_01610 or mpa:MAP_3299c

5. Nicotinate D-ribonucleotide phosphohydrolase, EC 3.1.3.5
   H2O + Nicotinate ribonucleotide -> Nicotinate D-ribonucleoside + Phosphate  (cytosol)
   Genes: actn:L083_1198 or bmj:BMULJ_01793 or bih:BIP78_1623 or mdv:C5Q96_06450 or ppoy:RE92_06280 or ase:ACPL_680 or bct:GEM_5369

6. Nicotinate Phosphoribosyltransferase, EC 2.4.2.11
   PPi + Nicotinate ribonucleotide <-> PRPP + Niacin  (cytosol)
   Genes: aaxa:NCTC10138_01451 or bur:Bcep18194_A4213

7. Nicotinamide-D-Ribonucleotide:Diphosphate Phospho-Alpha-D-Ribosyltransferase, EC 2.4.2.12
   PRPP + Nicotinamide -> PPi + Nicotinamide ribonucleotide  (cytosol)
   Genes: bur:Bcep18194_B0826

8. Atp:Nicotinamide-Nucleotide Adenylyltransferase, Nucleus, EC 2.7.7.1, 2.7.7.18
   ATP + Nicotinamide ribonucleotide <-> NAD + PPi  (cytosol)
   Genes: bcn:Bcen_1685 or bpyr:ABD05_25250 or ssan:NX02_26605 or gdj:Gdia_1083

9. Nicotinamidase, EC 3.5.1.19, 3.5.1.4
   Nicotinamide + H2O <-> Niacin + NH3  (cytosol)
   Genes: bur:Bcep18194_A5206 or tlt:OCC_10179 or mlu:Mlut_08310

10. nicotinate:cytochrome 6-oxidoreductase (hydroxylating), EC 1.17.2.1
   2 Ferricytochrome + H2O + Niacin <-> 2 Ferrocytochrome + 6-Hydroxynicotinate + 2 H+  (cytosol)
   Genes: bfz:BAU07_08020 or sus:Acid_4799 or hht:F506_09950 or ote:Oter_3127

11. nicotinate:NADP+ 6-oxidoreductase (hydroxylating), EC 1.17.1.5
   H2O + NADP + Niacin <-> NADPH + H+ + 6-Hydroxynicotinate  (cytosol)
   Genes: upi:EJG51_001725

12. Atp:Nicotinamide-Nucleotide Adenylyltransferase, Nucleus, EC 2.7.7.1, 2.7.7.18
   ATP + Nicotinate ribonucleotide -> PPi + Deamido-NAD  (cytosol)
   Genes: bcn:Bcen_1685 or bpyr:ABD05_25250 or ssan:NX02_26605 or gdj:Gdia_1083

13. Nad(+) Synthetase, EC 6.3.1.5, 6.3.5.1
   ATP + NH3 + Deamido-NAD -> NAD + PPi + AMP + 2 H+  (cytosol)
   Genes: bmec:WJ16_30885

14. Nad(+) Synthase (Glutamine-Hydrolysing), EC 6.3.5.1
   H2O + ATP + L-Glutamine + Deamido-NAD -> NAD + PPi + AMP + L-Glutamate + 2 H+  (cytosol)
   Genes: lhk:LHK_01269 or bur:Bcep18194_A5739

15. Rxnbwi-19.X, EC 2.7.1.23
   ATP + NAD <-> NADP + ADP + H+  (cytosol)
   Genes: bceo:I35_0600 or bur:Bcep18194_A3832 or reh:H16_B0143

16. 2,6-dihydroxypseudooxynicotinehydrolase, EC 3.7.1.-, 3.7.1.19
   2,6-Dihydroxypseudooxynicotine + H2O <-> 4-Methylaminobutyrate + H+ + 2,6-Dihydroxypyridine  (cytosol)
   Genes: arx:ARZXY2_4560 or rop:ROP_27470

17. 2,6-dihydroxypyridine,NADH:oxygen oxidoreductase (3-hydroxylating), EC 1.14.13.10
   2,6-Dihydroxypyridine + NADH + O2 + H+ -> 2,3,6-Trihydroxypyridine + H2O + NAD  (cytosol)
   Genes: mauu:NCTC10437_05530

18. Methylitaconate delta2-delta3-isomerase, EC 5.3.3.6
   Methylitaconate <-> Dimethylmaleic acid  (cytosol)
   Genes: dku:Desku_3124

19. L-aspartate:NADP+ oxidoreductase (deaminating), EC 1.4.1.21
   NADP + L-Aspartate <-> NADPH + H+ + Iminoaspartate  (cytosol)
   Genes: bcon:NL30_02835 or ldn:H9L06_04415

20. Quinolinate Synthase, EC 2.5.1.72
   Glycerone-phosphate + Iminoaspartate -> Quinolinate + 2 H2O + Phosphate + H+  (cytosol)
   Genes: bur:Bcep18194_A5838 or saga:M5M_19155

21. L-aspartate:NAD+ oxidoreductase (deaminating), EC 1.4.1.21
   NAD + L-Aspartate <-> NADH + H+ + Iminoaspartate  (cytosol)
   Genes: bcon:NL30_02835 or ldn:H9L06_04415

22. Nad(P)(+) Transhydrogenase (B-Specific), EC 1.6.1.1, 1.6.1.2, 1.6.1.3
   NAD + NADPH <-> NADH + NADP  (cytosol)
   Genes: bmec:WJ16_18850 or bur:Bcep18194_A3787 or bur:Bcep18194_A3786 or bur:Bcep18194_A3788 or bcon:NL30_35270

23. L-Aspartate Oxidase, EC 1.4.3.16
   O2 + L-Aspartate -> H2O2 + Iminoaspartate  (cytosol)
   Genes: bcon:NL30_30770

24. 2,3-Dimethylmalate pyruvate-lyase, EC 4.1.3.32
   2,3-Dimethylmalate <-> Pyruvate + Propionate  (cytosol)
   Genes: diz:CT688_06965 or sted:SPTER_39090

25. Maleamate Amidohydrolase, EC 3.5.1.107
   NH3 + Maleate <-> Maleamate + H2O  (cytosol)
   Genes: bac:BamMC406_4889

Genes: dit:C3V38_10840, bcon:NL30_08640, fba:FIC_00164, meth:MBMB1_1033, chg:AXF12_07005, hco:LOKO_01610, mpa:MAP_3299c, mauu:NCTC10437_05530, bur:Bcep18194_A5206, tlt:OCC_10179, mlu:Mlut_08310, actn:L083_1198, bmj:BMULJ_01793, bih:BIP78_1623, mdv:C5Q96_06450, ppoy:RE92_06280, ase:ACPL_680, bct:GEM_5369, bur:Bcep18194_A5838, saga:M5M_19155, bmec:WJ16_30885, bcon:NL30_20955, pace:A6070_03310, aaxa:NCTC10138_01451, bur:Bcep18194_A4213, bfz:BAU07_08020, sus:Acid_4799, hht:F506_09950, ote:Oter_3127, bceo:I35_0600, bur:Bcep18194_A3832, reh:H16_B0143, bcn:Bcen_1685, bpyr:ABD05_25250, ssan:NX02_26605, gdj:Gdia_1083, lhk:LHK_01269, bur:Bcep18194_A5739, arx:ARZXY2_4560, rop:ROP_27470, dku:Desku_3124, bcon:NL30_02835, ldn:H9L06_04415, bur:Bcep18194_B0826, upi:EJG51_001725, bmec:WJ16_18850, bur:Bcep18194_A3787, bur:Bcep18194_A3786, bur:Bcep18194_A3788, bcon:NL30_35270, bcon:NL30_30770, diz:CT688_06965, sted:SPTER_39090, bac:BamMC406_4889

Subsystem: Nicotinate and nicotinamide metabolism